# Glycine, serine and threonine metabolism - Mycobacterium haemophilum
KEGG pathway mhad00260
Organism: Mycobacterium haemophilum (Prokaryotes > Bacteria > Actinomycetota > Mycobacterium)
Derived from the reference map by orthology, which does not show that the pathway is active here.
Class: Metabolism > Amino acid metabolism

Serine is derived from 3-phospho-D-glycerate, an intermediate of glycolysis, and glycine is derived from serine. Threonine is an essential amino acid, which animals cannot synthesize. In bacteria and plants, threonine is derived from aspartate.

Threonine biosynthesis, aspartate => homoserine => threonine (module M00018, complete in this genome)
Step 1: L-Aspartate => 4-Phospho-L-aspartate. ATP + L-Aspartate <=> ADP + 4-Phospho-L-aspartate (R00480, EC 2.7.2.4). Catalysed by aspartate kinase: B586_03705.
Step 2: 4-Phospho-L-aspartate => L-Aspartate 4-semialdehyde. L-Aspartate 4-semialdehyde + Orthophosphate + NADP+ <=> 4-Phospho-L-aspartate + NADPH + H+ (R02291, EC 1.2.1.11). Catalysed by aspartate-semialdehyde dehydrogenase: B586_03710.
Step 3: L-Aspartate 4-semialdehyde <=> L-Homoserine. L-Homoserine + NAD+ <=> L-Aspartate 4-semialdehyde + NADH + H+ (R01773, EC 1.1.1.3). Catalysed by homoserine dehydrogenase: B586_08090. Alternatively: L-Homoserine + NADP+ <=> L-Aspartate 4-semialdehyde + NADPH + H+ (R01775, EC 1.1.1.3). Catalysed by homoserine dehydrogenase: B586_08090.
Step 4: L-Homoserine => O-Phospho-L-homoserine. ATP + L-Homoserine <=> ADP + O-Phospho-L-homoserine (R01771, EC 2.7.1.39). Catalysed by homoserine kinase: B586_08100.
Step 5: O-Phospho-L-homoserine => L-Threonine. O-Phospho-L-homoserine + H2O <=> L-Threonine + Orthophosphate (R01466, EC 4.2.3.1). Catalysed by threonine synthase: B586_08095.

Serine biosynthesis, glycerate-3P => serine (module M00020, complete in this genome)
Step 1: 3-Phospho-D-glycerate <=> 3-Phosphonooxypyruvate. 3-Phospho-D-glycerate + NAD+ <=> 3-Phosphonooxypyruvate + NADH + H+ (R01513, EC 1.1.1.95). Catalysed by D-3-phosphoglycerate dehydrogenase / 2-oxoglutarate reductase: B586_15675, B586_18585.
Step 2: 3-Phosphonooxypyruvate <=> O-Phospho-L-serine. O-Phospho-L-serine + 2-Oxoglutarate <=> 3-Phosphonooxypyruvate + L-Glutamate (R04173, EC 2.6.1.52). Catalysed by phosphoserine aminotransferase: B586_05930.
Step 3: O-Phospho-L-serine => L-Serine. O-Phospho-L-serine + H2O <=> L-Serine + Orthophosphate (R00582, EC 3.1.3.3). Catalysed by phosphoserine phosphatase: B586_15870.

Glycine cleavage system (module M00621, complete in this genome)
Step 1: Glycine + Lipoylprotein <=> [Protein]-S8-aminomethyldihydrolipoyllysine + CO2 (R03425, EC 1.4.4.2). Catalysed by glycine cleavage system P protein (glycine dehydrogenase): B586_11790.
Step 2: [Protein]-S8-aminomethyldihydrolipoyllysine + Tetrahydrofolate <=> Dihydrolipoylprotein + 5,10-Methylenetetrahydrofolate + Ammonia (R04125, EC 2.1.2.10). Catalysed by glycine cleavage system T protein (aminomethyltransferase): B586_10115.
Step 3: Dihydrolipoylprotein => Lipoylprotein. Dihydrolipoylprotein + NAD+ <=> Lipoylprotein + NADH + H+ (R03815, EC 1.8.1.4). Catalysed by dihydrolipoyl dehydrogenase: B586_19710.
Step 4: From the substrate of step 2: Glycine + Tetrahydrofolate => Ammonia + 5,10-Methylenetetrahydrofolate. Glycine + Tetrahydrofolate + NAD+ <=> 5,10-Methylenetetrahydrofolate + Ammonia + CO2 + NADH + H+ (R01221, EC 1.4.1.27). Catalysed by glycine cleavage system P protein (glycine dehydrogenase): B586_11790; dihydrolipoyl dehydrogenase: B586_19710; glycine cleavage system T protein (aminomethyltransferase): B586_10115; glycine cleavage system H protein: B586_11820.

Further reactions
Glycine <=> L-Serine. 5,10-Methylenetetrahydrofolate + Glycine + H2O <=> Tetrahydrofolate + L-Serine (R00945, EC 2.1.2.1). Catalysed by glycine hydroxymethyltransferase: B586_07045.
L-Serine => Pyruvate. L-Serine <=> Pyruvate + Ammonia (R00220, EC 4.3.1.17, 4.3.1.19). Catalysed by L-serine dehydratase: B586_16100; threonine dehydratase: B586_12895.
L-Serine + L-Homocysteine => L-Cystathionine. L-Serine + L-Homocysteine <=> L-Cystathionine + H2O (R01290, EC 4.2.1.22). Catalysed by cystathionine beta-synthase: B586_06980.
Betaine aldehyde => Betaine. Betaine aldehyde + NAD+ + H2O <=> Betaine + NADH + 2 H+ (R02565, EC 1.2.1.8). Catalysed by betaine-aldehyde dehydrogenase: B586_10995.
Betaine aldehyde => Betaine. Betaine aldehyde + NADP+ + H2O <=> Betaine + NADPH + 2 H+ (R02566, EC 1.2.1.8). Catalysed by betaine-aldehyde dehydrogenase: B586_10995.
Glycine => Glyoxylate. Glycine + H2O + Oxygen <=> Glyoxylate + Ammonia + Hydrogen peroxide (R00366, EC 1.4.3.3). Catalysed by D-amino-acid oxidase: B586_11430.
Aminoacetone => Methylglyoxal. Aminoacetone + H2O + Oxygen <=> Methylglyoxal + Ammonia + Hydrogen peroxide (R02529, EC 1.4.3.4). Catalysed by monoamine oxidase: B586_07225, B586_16475.
L-Threonine => 2-Oxobutanoate. L-Threonine <=> 2-Oxobutanoate + Ammonia (R00996, EC 4.3.1.19). Catalysed by threonine dehydratase: B586_12895.
L-Serine => L-Cysteine. L-Serine + Hydrogen sulfide <=> L-Cysteine + H2O (R00891, EC 4.2.1.22). Catalysed by cystathionine beta-synthase: B586_06980.
L-Serine => Phosphatidylserine. CDP-diacylglycerol + L-Serine <=> CMP + Phosphatidylserine (R01800, EC 2.7.8.8). Catalysed by CDP-diacylglycerol---serine O-phosphatidyltransferase: B586_00135.
L-Serine => L-Tryptophan. L-Serine + Indoleglycerol phosphate <=> L-Tryptophan + D-Glyceraldehyde 3-phosphate + H2O (R02722, EC 4.2.1.20). Catalysed by tryptophan synthase alpha chain: B586_12725; tryptophan synthase beta chain: B586_12730.
D-Glycerate => 2-Phospho-D-glycerate. D-Glycerate + ATP <=> 2-Phospho-D-glycerate + ADP (R08572, EC 2.7.1.165). Catalysed by glycerate 2-kinase: B586_10140.
2-Phospho-D-glycerate <=> 3-Phospho-D-glycerate (R01518, EC 5.4.2.11). Catalysed by 2,3-bisphosphoglycerate-dependent phosphoglycerate mutase: gpmA (B586_19580).

Compounds on the reference map, across all species
CO2; Ammonia; Pyruvate; Glycine; Glyoxylate; L-Aspartate; L-Serine; L-Tryptophan; L-Cysteine; Tetrahydrofolate; 2-Oxobutanoate; Choline; 5,10-Methylenetetrahydrofolate; Hydroxypyruvate; L-Threonine; 3-Phospho-D-glycerate; Sarcosine; D-Glycerate; L-Homoserine; Creatine; 5-Aminolevulinate; L-Aspartate 4-semialdehyde; Methylglyoxal; Betaine aldehyde; Guanidinoacetate; 2-Phospho-D-glycerate; Betaine; D-Serine; 1,3-Diaminopropane; O-Phospho-L-serine; N,N-Dimethylglycine; O-Phospho-L-homoserine; [Protein]-S8-aminomethyldihydrolipoyllysine; Aminoacetone; Lipoylprotein; L-Cystathionine; Phosphatidylserine; Dihydrolipoylprotein; 4-Phospho-L-aspartate; (R)-1-Aminopropan-2-ol; 3-Phosphonooxypyruvate; L-2,4-Diaminobutanoate; L-2-Amino-3-oxobutanoic acid; L-Allothreonine; Ectoine; N(gamma)-Acetyldiaminobutyrate; 5-Hydroxyectoine; N(alpha)-Acetyl-L-2,4-diaminobutyrate

Modules complete in this genome
Serine biosynthesis, glycerate-3P => serine (M00020)
Threonine biosynthesis, aspartate => homoserine => threonine (M00018)
Glycine cleavage system (M00621)

Related pathways
Glycolysis / Gluconeogenesis; Citrate cycle (TCA cycle); Purine metabolism; Alanine, aspartate and glutamate metabolism; Cysteine and methionine metabolism; Valine, leucine and isoleucine biosynthesis; Lysine biosynthesis; Arginine and proline metabolism; Cyanoamino acid metabolism; D-Amino acid metabolism; Glycerophospholipid metabolism; Sphingolipid metabolism; Pyruvate metabolism; Glyoxylate and dicarboxylate metabolism; Propanoate metabolism; Methane metabolism; Porphyrin metabolism; Sulfur metabolism
